L-tryptophan biosynthesis in Planococcus halocryophilus

Class: Amino-acid biosynthesis. Proteins placed by automatic annotation (unreviewed entries).

Sub-pathway: L-tryptophan from chorismate
Step 1 of 5: anthranilate synthase (EC 4.1.3.27). Genes: trpE (BBI08_13930, A0A1C7DU00)
  chorismate + L-glutamine = anthranilate + pyruvate + L-glutamate + H(+) [RHEA:21732]
Step 2 of 5: anthranilate phosphoribosyltransferase (EC 2.4.2.18). Genes: trpD (BBI08_14860, A0A1C7DU72)
  N-(5-phospho-beta-D-ribosyl)anthranilate + diphosphate = 5-phospho-alpha-D-ribose 1-diphosphate + anthranilate [RHEA:11768]
Step 4 of 5: indole-3-glycerol-phosphate synthase (EC 4.1.1.48). Genes: trpC (BBI08_14865, A0A1C7DUG4)
  1-(2-carboxyphenylamino)-1-deoxy-D-ribulose 5-phosphate + H(+) = (1S,2R)-1-C-(indol-3-yl)glycerol 3-phosphate + CO2 + H2O [RHEA:23476]
Step 5 of 5: tryptophan synthase (EC 4.2.1.20). Genes: trpA (BBI08_14875, A0A1C7DUR9), trpB (BBI08_14870, A0A1C7DVK9)
  (1S,2R)-1-C-(indol-3-yl)glycerol 3-phosphate + L-serine = D-glyceraldehyde 3-phosphate + L-tryptophan + H2O [RHEA:10532]
